L-phenylalanine biosynthesis in Halomicronema hongdechloris C2206

Class: Amino-acid biosynthesis. Proteins placed by automatic annotation (unreviewed entries).

Sub-pathway: phenylpyruvate from prephenate
Step 1 of 1: prephenate dehydratase (EC 4.2.1.51). Genes: pheA (XM38_009030, A0A1Z3HI75)
  prephenate + H(+) = 3-phenylpyruvate + CO2 + H2O [RHEA:21648]
